Purine and Pyrimidine Biosynthesis in Marichromatium purpuratum 984
Subsystem of EMBL GEMs Marichromatium purpuratum 984, a genome-scale metabolic model of Marichromatium purpuratum 984. It holds 23 reactions and 22 genes.
The model file names no subsystems; reactions are grouped by the subsystem or pathway that their identifiers have in BiGG, VMH, KEGG or MetaCyc, so a group may be only a fragment of its pathway.

1. Adenylosuccinate synthase, EC 6.3.4.4
   L-Aspartate + GTP + IMP => N6-(1,2-Dicarboxyethyl)-AMP + GDP + 2 H+ + Phosphate  (cytosol)
   Genes: WP_005223721.1

2. Adenylsuccinate lyase, EC 4.3.2.2
   N6-(1,2-Dicarboxyethyl)-AMP <=> AMP + Fumarate  (cytosol)
   Genes: WP_025275303.1

3. Adenylosuccinate lyase, EC 4.3.2.2
   (S)-2-[5-Amino-1-(5-phospho-D-ribosyl)imidazole-4-carboxamido]succinate <=> 5-Amino-1-(5-Phospho-D-ribosyl)imidazole-4-carboxamide + Fumarate  (cytosol)
   Genes: WP_025275303.1

4. Phosphoribosylaminoimidazolecarboxamide formyltransferase, EC 2.1.2.3
   10-Formyltetrahydrofolate + 5-Amino-1-(5-Phospho-D-ribosyl)imidazole-4-carboxamide <=> 5-Formamido-1-(5-phospho-D-ribosyl)imidazole-4-carboxamide + 5,6,7,8-Tetrahydrofolate  (cytosol)
   Genes: WP_005221822.1

5. IMP cyclohydrolase, EC 3.5.4.10
   H2O + IMP <=> 5-Formamido-1-(5-phospho-D-ribosyl)imidazole-4-carboxamide  (cytosol)
   Genes: WP_005221822.1

6. Phosphoribosylglycinamide formyltransferase, EC 2.1.2.2
   10-Formyltetrahydrofolate + N1-(5-Phospho-D-ribosyl)glycinamide <=> N2-Formyl-N1-(5-phospho-D-ribosyl)glycinamide + H+ + 5,6,7,8-Tetrahydrofolate  (cytosol)
   Genes: WP_005223837.1

7. Phosphoribosylformylglycinamidine synthase, EC 6.3.5.3
   ATP + N2-Formyl-N1-(5-phospho-D-ribosyl)glycinamide + L-Glutamine + H2O => ADP + 2-(Formamido)-N1-(5-phospho-D-ribosyl)acetamidine + L-Glutamate + H+ + Phosphate  (cytosol)
   Genes: WP_005223387.1

8. Phosphoribosylaminoimidazole synthase, EC 6.3.3.1
   ATP + 2-(Formamido)-N1-(5-phospho-D-ribosyl)acetamidine => ADP + 5-amino-1-(5-phospho-D-ribosyl)imidazole + 2 H+ + Phosphate  (cytosol)
   Genes: WP_005223838.1

9. Aspartate carbamoyltransferase, EC 2.1.3.2
   L-Aspartate + Carbamoyl phosphate => N-Carbamoyl-L-aspartate + H+ + Phosphate  (cytosol)
   Genes: WP_005223002.1

10. Dihydroorotase, EC 3.5.2.3
   (S)-Dihydroorotate + H2O <=> N-Carbamoyl-L-aspartate + H+  (cytosol)
   Genes: WP_005223004.1 or WP_005224051.1

11. CTP synthase (glutamine), EC 6.3.4.2
   ATP + L-Glutamine + H2O + UTP => ADP + CTP + L-Glutamate + 2 H+ + Phosphate  (cytosol)
   Genes: WP_043762915.1

12. Dihydoorotic acid dehydrogenase (quinone8)
   (S)-Dihydroorotate + Ubiquinone-8 => Orotate + Ubiquinol-8  (cytosol)
   Genes: WP_005225065.1

13. Orotate phosphoribosyltransferase, EC 2.4.2.10
   Orotidine 5'-phosphate + Diphosphate <=> Orotate + 5-Phospho-alpha-D-ribose 1-diphosphate  (cytosol)
   Genes: WP_025275399.1

14. Glutamine phosphoribosyldiphosphate amidotransferase, EC 2.4.2.14
   L-Glutamine + H2O + 5-Phospho-alpha-D-ribose 1-diphosphate => L-Glutamate + Diphosphate + 5-Phospho-beta-D-ribosylamine  (cytosol)
   Genes: WP_005224579.1

15. Phosphoribosylglycinamide synthase, EC 6.3.4.13
   ATP + Glycine + 5-Phospho-beta-D-ribosylamine <=> ADP + N1-(5-Phospho-D-ribosyl)glycinamide + H+ + Phosphate  (cytosol)
   Genes: WP_005221826.1

16. GAR transformylase-T, EC 2.1.2.-
   ATP + Formate + N1-(5-Phospho-D-ribosyl)glycinamide => ADP + N2-Formyl-N1-(5-phospho-D-ribosyl)glycinamide + H+ + Phosphate  (cytosol)
   Genes: WP_005221634.1

17. Dihydroorotic acid (menaquinone-8)
   (S)-Dihydroorotate + Menaquinone 8 => Menaquinol 8 + Orotate  (cytosol)
   Genes: WP_005225065.1

18. Dihydoorotic acid dehydrogenase  irreversible, EC 1.3.99.11
   (S)-Dihydroorotate + O2 => Hydrogen peroxide + Orotate  (cytosol)
   Genes: WP_005225065.1

19. IMP dehydrogenase, EC 1.1.1.205
   H2O + IMP + NAD+ => H+ + NADH + Xanthosine 5'-phosphate  (cytosol)
   Genes: WP_005221565.1 or WP_005224062.1

20. GMP synthase, EC 6.3.5.2
   ATP + Ammonium + Xanthosine 5'-phosphate => AMP + GMP + 2 H+ + Diphosphate  (cytosol)
   Genes: WP_005223697.1

21. GMP synthase, EC 6.3.5.2
   ATP + L-Glutamine + H2O + Xanthosine 5'-phosphate => AMP + L-Glutamate + GMP + 2 H+ + Diphosphate  (cytosol)
   Genes: WP_005221563.1 or WP_005223218.1 or WP_005223697.1

22. Orotidine-5'-phosphate decarboxylase, EC 4.1.1.23
   H+ + Orotidine 5'-phosphate => CO2 + UMP  (cytosol)
   Genes: WP_005224021.1

23. Phosphoribosylaminoimidazolesuccinocarboxamide synthase, EC 6.3.2.6
   5-amino-1-(5-phospho-D-ribosyl)imidazole-4-carboxylate + L-Aspartate + ATP => (S)-2-[5-Amino-1-(5-phospho-D-ribosyl)imidazole-4-carboxamido]succinate + ADP + H+ + Phosphate  (cytosol)
   Genes: WP_005224675.1

Genes: WP_025275303.1, WP_005223721.1, WP_005221822.1, WP_005223002.1, WP_043762915.1, WP_005225065.1, WP_005223004.1, WP_005224051.1, WP_005223837.1, WP_005221634.1, WP_005224579.1, WP_005223697.1, WP_005221563.1, WP_005223218.1, WP_005221565.1, WP_005224062.1, WP_005224021.1, WP_025275399.1, WP_005221826.1, WP_005223838.1, WP_005224675.1, WP_005223387.1